Escherichia coli NCTC9966
=========================

Carbohydrate-active enzymes of this genome, by CAZy family (locus or protein name [GenBank protein]).
Taxonomy ID: 562
Lineage: cellular organisms; Bacteria; Pseudomonadati; Pseudomonadota; Gammaproteobacteria; Enterobacterales; Enterobacteriaceae; Escherichia
Glycoside Hydrolases (GH) in 43 proteins; GlycosylTransferases (GT) in 41 proteins; Carbohydrate Esterases (CE) in 6 proteins; Carbohydrate-Binding Modules (CBM) in 9 proteins

GH1
  NCTC9966_00883 (BglA) [SQE26059.1]
  NCTC9966_01062 (AscB) [SQE26229.1]
GH2
  NCTC9966_00716 (EbgA) [SQE25900.1]
  NCTC9966_03625 (LacZ) [SQE28669.1]
  NCTC9966_02271 (UidA) [SQE27376.1]
GH3
  NCTC9966_01703 (BglX) [SQE26838.1]
  NCTC9966_02785 (NagZ) [SQE27865.1]
GH4
  NCTC9966_04271 (MelA) [SQE29283.1]
  NCTC9966_00021 (AglB) (fragment) [SQE25232.1]
  NCTC9966_02119 (CelF) [SQE27231.1]
  NCTC9966_00022 (YsdC) (fragment) [SQE25233.1]
GH8
  NCTC9966_00202 (YhjM) [SQE25406.1]
GH13
  NCTC9966_01912 (AmyA) [SQE27032.1]
  NCTC9966_00155 (MalS) [SQE25363.1]
  NCTC9966_04151 (TreC) [SQE29169.1]
GH23
  NCTC9966_00823 (MltC) [SQE26001.1]
  NCTC9966_04013 (SlT) [SQE29038.1]
  NCTC9966_02718 (EmtA) [SQE27799.1]
  NCTC9966_01226 (MltF) [SQE26377.1]
GH23+CBM50+CBM50
  NCTC9966_03782 (MltD) [SQE28823.1]
GH24
  NCTC9966_03212 [SQE28279.1]
  NCTC9966_03069 [SQE28138.1]
GH25
  NCTC9966_01740 (YegX) [SQE26873.1]
GH31
  NCTC9966_00051 (YicI) [SQE25260.1]
GH32
  NCTC9966_00812 (ScrB) [SQE25991.1]
GH37
  NCTC9966_00214 (TreF) [SQE25418.1]
  NCTC9966_02714 (TreA) [SQE27795.1]
GH38
  NCTC9966_03273 (MngB) [SQE28333.1]
GH63
  NCTC9966_00712 (YgjK) [SQE25896.1]
GH73
  NCTC9966_02811 (FlgJ) [SQE27889.1]
GH77
  NCTC9966_00358 (MalQ) [SQE25560.1]
GH102
  NCTC9966_00962 (MltA) (fragment) [SQE26132.1]
GH103
  NCTC9966_01077 (MltB) [SQE26244.1]
GH104
  NCTC9966_01455 [SQE26594.1]
GH186
  NCTC9966_02842 (MdoG) [SQE27920.1]
  NCTC9966_02510 (MdoD) [SQE27606.1]
GHnc
  NCTC9966_00156 (BaX) [SQE25364.1]
  NCTC9966_02795 (YceG) [SQE27875.1]
GT2
  NCTC9966_01481 (YfdH) [SQE26619.1]
  NCTC9966_01810 (SpsA) [SQE26938.1]
  NCTC9966_03609 (IcaA) [SQE28653.1]
  NCTC9966_01785 (WcaA) [SQE26914.1]
  NCTC9966_01577 (YfbF) [SQE26714.1]
  NCTC9966_00200 (Bcsa_2) (fragment) [SQE25404.1]
  NCTC9966_01807 (KfoC) [SQE26935.1]
  NCTC9966_00107 (Hyad_1) [SQE25315.1]
  NCTC9966_01789 (WcaE) [SQE26918.1]
  NCTC9966_02841 (ModH) [SQE27919.1]
  NCTC9966_02866 (PgaC) [SQE27943.1]
GT4
  NCTC9966_00094 (RfaG) [SQE25302.1]
  NCTC9966_01794 (WcaI) [SQE26923.1]
  NCTC9966_00099 (RfaK) [SQE25307.1]
  NCTC9966_01800 (WcaL) [SQE26929.1]
GT5
  NCTC9966_00343 (GlgA) [SQE25545.1]
GT8
  NCTC9966_00096 (RfaI) [SQE25304.1]
  NCTC9966_00098 (RfaJ) [SQE25306.1]
GT9
  NCTC9966_00101 (RfaC) [SQE25309.1]
  NCTC9966_02154 (WaaU) [SQE27265.1]
  NCTC9966_00102 (RfaF) [SQE25310.1]
  NCTC9966_00093 (WaaQ) (fragment) [SQE25301.1]
GT14
  NCTC9966_01809 [SQE26937.1]
GT19
  NCTC9966_03813 (LpxB) [SQE28847.1]
GT20
  NCTC9966_01946 (OtsA) [SQE27063.1]
GT26
  NCTC9966_04613 (RffM) [SQE29584.1]
GT28
  NCTC9966_03909 (MurG) [SQE28940.1]
GT30
  NCTC9966_00091 (KdtA) [SQE25300.1]
GT35
  NCTC9966_00357 (MalP) [SQE25559.1]
  NCTC9966_00344 (GlgP) [SQE25546.1]
GT51
  NCTC9966_03847 (MrcB) [SQE28880.1]
  NCTC9966_00571 (MtgA) [SQE25763.1]
  NCTC9966_00378 (MrcA) [SQE25580.1]
  NCTC9966_01269 (PbpC) [SQE26415.1]
GT56
  NCTC9966_04615 (RffT) [SQE29586.1]
GT83
  NCTC9966_01574 (ArnT) [SQE26711.1]
GT119
  NCTC9966_03363 (MrdB) [SQE28415.1]
  NCTC9966_03910 (FtsW) [SQE28941.1]
GT120
  NCTC9966_04614 (WecF) [SQE29585.1]
GT121
  NCTC9966_00100 (RfaL) [SQE25308.1]
GTnc
  NCTC9966_01787 (WcaC) [SQE26916.1]
CE4+GH153
  NCTC9966_02865 (PgaB) [SQE27942.1]
CE8
  NCTC9966_03232 (YbhC) [SQE28299.1]
CE9
  NCTC9966_00648 (AgaA) [SQE25834.1]
  NCTC9966_03325 (NagA) [SQE28385.1]
CE11
  NCTC9966_03902 (LpxC) [SQE28933.1]
CEnc
  NCTC9966_04092 (YjhS) [SQE29114.1]
CBM5+CBM5+CBM5+CBM5+CBM5+GH18
  NCTC9966_00437 (ChiA) [SQE25639.1]
CBM34+GH13
  NCTC9966_03573 (MalZ) [SQE28617.1]
CBM48+GH13
  NCTC9966_00341 (GlgX) [SQE25543.1]
  NCTC9966_00340 (GlgB) [SQE25542.1]
CBM50
  NCTC9966_01988 (Lytm_2) [SQE27104.1]
  NCTC9966_00919 (YgeR) [SQE26095.1]
  NCTC9966_01032 (NlpD) [SQE26199.1]
  NCTC9966_01115 (YgaU) [SQE26275.1]